A KEGG organism pathway
Organism: Mustela lutreola (European mink) (Eukaryotes > Animals > Mammals > Carnivora)
Projected from a reference pathway through KEGG orthologs, so not all of it need apply to this organism.

Reaction sequence 1
1. Pyruvate + Thiamin diphosphate => 2-(alpha-Hydroxyethyl)thiamine diphosphate. Pyruvate + Thiamin diphosphate <=> 2-(alpha-Hydroxyethyl)thiamine diphosphate + CO2 (R00014, EC 1.2.4.1). Catalysed by pyruvate dehydrogenase E1 component subunit alpha: PDHA2 (131819649), PDHA1 (131821262); pyruvate dehydrogenase E1 component subunit beta: PDHB (131824073).
2. 2-(alpha-Hydroxyethyl)thiamine diphosphate + Enzyme N6-(lipoyl)lysine <=> [Dihydrolipoyllysine-residue acetyltransferase] S-acetyldihydrolipoyllysine + Thiamin diphosphate (R03270, EC 1.2.4.1). Catalysed by pyruvate dehydrogenase E1 component subunit alpha: PDHA2, PDHA1; pyruvate dehydrogenase E1 component subunit beta: PDHB.
3. [Dihydrolipoyllysine-residue acetyltransferase] S-acetyldihydrolipoyllysine <=> Acetyl-CoA + Enzyme N6-(dihydrolipoyl)lysine. Acetyl-CoA + Enzyme N6-(dihydrolipoyl)lysine <=> CoA + [Dihydrolipoyllysine-residue acetyltransferase] S-acetyldihydrolipoyllysine (R02569, EC 2.3.1.12). Catalysed by pyruvate dehydrogenase E2 component (dihydrolipoyllysine-residue acetyltransferase): DLAT (131835801).
  Alternative to steps 1-3: Pyruvate => Acetyl-CoA. Pyruvate + CoA + NAD+ <=> Acetyl-CoA + CO2 + NADH + H+ (R00209, EC 1.2.1.104). Catalysed by pyruvate dehydrogenase E1 component subunit alpha: PDHA2, PDHA1; pyruvate dehydrogenase E1 component subunit beta: PDHB; dihydrolipoyl dehydrogenase: DLD (131829233); pyruvate dehydrogenase E2 component (dihydrolipoyllysine-residue acetyltransferase): DLAT.
4. Enzyme N6-(dihydrolipoyl)lysine <=> Enzyme N6-(lipoyl)lysine. Enzyme N6-(dihydrolipoyl)lysine + NAD+ <=> Enzyme N6-(lipoyl)lysine + NADH + H+ (R07618, EC 1.8.1.4). Catalysed by dihydrolipoyl dehydrogenase: DLD.

Further reactions
  (S)-Malate <=> Pyruvate + CO2. (S)-Malate + NADP+ <=> Pyruvate + CO2 + NADPH + H+ (R00216, EC 1.1.1.40). Catalysed by malate dehydrogenase (oxaloacetate-decarboxylating)(NADP+): ME3 (131839544), ME1 (131833644).
  Oxaloacetate <=> (S)-Malate. (S)-Malate + NAD+ <=> Oxaloacetate + NADH + H+ (R00342, EC 1.1.1.37). Catalysed by malate dehydrogenase: MDH1 (131840193); malate dehydrogenase: MDH2 (131819795), 131834614.
  Phosphoenolpyruvate => Pyruvate. ATP + Pyruvate <=> ADP + Phosphoenolpyruvate (R00200, EC 2.7.1.40). Catalysed by pyruvate kinase: PKM (131835813); pyruvate kinase isozymes R/L: PKLR (131814944).
  Acetyl phosphate => Acetate. Acetyl phosphate + H2O <=> Acetate + Orthophosphate (R00317, EC 3.6.1.7). Catalysed by acylphosphatase: ACYP1 (131836864), ACYP2 (131840126).
  Acetyl-CoA => Acetate. Acetyl-CoA + H2O <=> CoA + Acetate (R00227, EC 3.1.2.1). Catalysed by acetyl-CoA hydrolase: ACOT12 (131832414).
  Acetate <=> Acetyl adenylate. ATP + Acetate <=> Diphosphate + Acetyl adenylate (R00316, EC 6.2.1.1). Catalysed by acetyl-CoA synthetase: ACSS2 (131807802), ACSS1 (131808251).
  Acetyl adenylate <=> Acetyl-CoA. Acetyl adenylate + CoA <=> AMP + Acetyl-CoA (R00236, EC 6.2.1.1). Catalysed by acetyl-CoA synthetase: ACSS2, ACSS1.
  Acetyl-CoA => Acetoacetyl-CoA. 2 Acetyl-CoA <=> CoA + Acetoacetyl-CoA (R00238, EC 2.3.1.9). Catalysed by acetyl-CoA C-acetyltransferase: ACAT1 (131835307), ACAT2 (131833403).
  (S)-Malate <=> Pyruvate. (S)-Malate + NAD+ <=> Pyruvate + CO2 + NADH + H+ (R00214, EC 1.1.1.38). Catalysed by malate dehydrogenase (oxaloacetate-decarboxylating): ME2 (131811130).
  Pyruvate => Oxaloacetate. ATP + Pyruvate + HCO3- <=> ADP + Orthophosphate + Oxaloacetate (R00344, EC 6.4.1.1). Catalysed by pyruvate carboxylase: PC (131816167).
  Acetyl-CoA => Malonyl-CoA. ATP + Acetyl-CoA + HCO3- <=> ADP + Orthophosphate + Malonyl-CoA (R00742, EC 6.4.1.2). Catalysed by acetyl-CoA carboxylase / biotin carboxylase 2: ACACB (131811784); acetyl-CoA carboxylase / biotin carboxylase 1: ACACA (131816759).
  (R)-Lactate => Pyruvate. (R)-Lactate + 2 Ferricytochrome c <=> Pyruvate + 2 Ferrocytochrome c + 2 H+ (R00197, EC 1.1.2.4). Catalysed by D-lactate dehydrogenase (cytochrome): LDHD (131818704).
  Phosphoenolpyruvate => Pyruvate. Nucleoside triphosphate + Pyruvate <=> NDP + Phosphoenolpyruvate (R02320, EC 2.7.1.40). Catalysed by pyruvate kinase: PKM; pyruvate kinase isozymes R/L: PKLR.
  Oxaloacetate <=> Phosphoenolpyruvate. GTP + Oxaloacetate <=> GDP + Phosphoenolpyruvate + CO2 (R00431, EC 4.1.1.32). Catalysed by phosphoenolpyruvate carboxykinase (GTP): PCK2 (131836383), PCK1 (131807952).
  Oxaloacetate <=> Phosphoenolpyruvate. ITP + Oxaloacetate <=> IDP + Phosphoenolpyruvate + CO2 (R00726, EC 4.1.1.32). Catalysed by phosphoenolpyruvate carboxykinase (GTP): PCK2, PCK1.
  (S)-Malate <=> Fumarate. (S)-Malate <=> Fumarate + H2O (R01082, EC 4.2.1.2). Catalysed by fumarate hydratase, class II: FH (131815068).
  (S)-Lactate <=> Pyruvate. (S)-Lactate + NAD+ <=> Pyruvate + NADH + H+ (R00703, EC 1.1.1.27). Catalysed by L-lactate dehydrogenase: LDHB (131838904), 131813936, 131821851, 131821952, 131809465, 131809874, 131810168, 131810180, 131833428.
  Ethanol <=> Acetaldehyde. Ethanol + NADP+ <=> Acetaldehyde + NADPH + H+ (R00746, EC 1.1.1.2). Catalysed by alcohol dehydrogenase (NADP+): AKR1A1 (131809713).
  Acetaldehyde <=> Acetate. Acetaldehyde + NAD+ + H2O <=> Acetate + NADH + H+ (R00710, EC 1.2.1.3). Catalysed by aldehyde dehydrogenase (NAD+): ALDH16A1 (131818934), ALDH2 (131811581), ALDH1B1 (131812893), ALDH3A2 (131815795); aldehyde dehydrogenase family 9 member A1: ALDH9A1 (131815098); aldehyde dehydrogenase family 7 member A1: ALDH7A1 (131832544).
  Ethanol <=> Acetaldehyde. Ethanol + NAD+ <=> Acetaldehyde + NADH + H+ (R00754, EC 1.1.1.1). Catalysed by S-(hydroxymethyl)glutathione dehydrogenase / alcohol dehydrogenase: 131830078; alcohol dehydrogenase 1/7: 131830028; alcohol dehydrogenase 6: 131819641; alcohol dehydrogenase 4: 131830058.
  (R)-S-Lactoylglutathione => (R)-Lactate. (R)-S-Lactoylglutathione + H2O <=> Glutathione + (R)-Lactate (R01736, EC 3.1.2.6). Catalysed by hydroxyacylglutathione hydrolase: HAGH (131819963).
  (R)-Lactaldehyde <=> Methylglyoxal. (R)-Lactaldehyde + NAD+ <=> Methylglyoxal + NADH + H+ (R02527, EC 1.1.1.79). Catalysed by glyoxylate/hydroxypyruvate reductase: GRHPR (131812206).
  (R)-S-Lactoylglutathione <=> Methylglyoxal. (R)-S-Lactoylglutathione <=> Glutathione + Methylglyoxal (R02530, EC 4.4.1.5). Catalysed by lactoylglutathione lyase: GLO1 (131833919).

Compounds on the reference map, across all species
Pyruvate; Acetyl-CoA; Acetate; Oxaloacetate; Succinate; Formate; Thiamin diphosphate; Phosphoenolpyruvate; Malonyl-CoA; Acetaldehyde; Fumarate; (S)-Malate; (S)-Lactate; Acetyl phosphate; (R)-Lactate; Acetoacetyl-CoA; (S)-Lactaldehyde; Ethanol; Methylglyoxal; (R)-Lactaldehyde; (R)-2-Hydroxybutane-1,2,4-tricarboxylate; (R)-2-Ethylmalate; alpha-Isopropylmalate; Acetylenedicarboxylate; (R)-S-Lactoylglutathione; 2-Hydroxyethylenedicarboxylate; 2-(alpha-Hydroxyethyl)thiamine diphosphate; Acetyl adenylate; 2-Propylmalate; Enzyme N6-(lipoyl)lysine; Enzyme N6-(dihydrolipoyl)lysine; [Dihydrolipoyllysine-residue acetyltransferase] S-acetyldihydrolipoyllysine

The pathway described above: Pyruvate metabolism - Mustela lutreola (European mink)
KEGG pathway mlk00620
Class: Metabolism > Carbohydrate metabolism

Modules complete in this genome
  Pyruvate oxidation, pyruvate => acetyl-CoA (M00307)

Related pathways
  Glycolysis / Gluconeogenesis; Citrate cycle (TCA cycle); Fatty acid biosynthesis; Alanine, aspartate and glutamate metabolism; Glycine, serine and threonine metabolism; Valine, leucine and isoleucine biosynthesis; Glyoxylate and dicarboxylate metabolism; Propanoate metabolism; Butanoate metabolism; Nicotinate and nicotinamide metabolism
